# Ubiquinone and other terpenoid-quinone biosynthesis - Candidatus Fokinia solitaria
KEGG pathway fso00130
Organism: Candidatus Fokinia solitaria (Prokaryotes > Bacteria > Alphaproteobacteria > Fokinia)
The steps and any description are KEGG's general ones. This genome's genes are matched to them by orthology.
Class: Metabolism > Metabolism of cofactors and vitamins

[Ubiquinone biosynthesis, prokaryotes, chorismate (+ polyprenyl-PP) => ubiquinol (module M00117, partly present)]
(1) Chorismate <=> 4-Hydroxybenzoate. Reaction R01302. No gene is listed for this step.
(2) 4-Hydroxybenzoate + all-trans-Polyprenyl diphosphate => 4-Hydroxy-3-polyprenylbenzoate. all-trans-Polyprenyl diphosphate + 4-Hydroxybenzoate <=> 4-Hydroxy-3-polyprenylbenzoate + Diphosphate (R05000, EC 2.5.1.39). Catalysed by 4-hydroxybenzoate polyprenyltransferase: Fsol_00426.
(3) 4-Hydroxy-3-polyprenylbenzoate => 2-Polyprenylphenol. Reaction R04985. No gene is listed for this step.
(4) 2-Polyprenylphenol => 2-Polyprenyl-6-hydroxyphenol. Reaction R08768. No gene is listed for this step.
(5) 2-Polyprenyl-6-hydroxyphenol => 2-Polyprenyl-6-methoxyphenol. 2-Polyprenyl-6-hydroxyphenol + S-Adenosyl-L-methionine <=> 2-Polyprenyl-6-methoxyphenol + S-Adenosyl-L-homocysteine (R08769, EC 2.1.1.222). Catalysed by 2-polyprenyl-6-hydroxyphenyl methylase / 3-demethylubiquinone-9 3-methyltransferase: Fsol_00729.
(6) 2-Polyprenyl-6-methoxyphenol => 2-Methoxy-6-all-trans-polyprenyl-1,4-benzoquinol. Reaction R12658. No gene is listed for this step.
(7) 2-Methoxy-6-all-trans-polyprenyl-1,4-benzoquinol => 5-Methoxy-2-methyl-3-(all-trans-polyprenyl)benzene-1,4-diol. S-Adenosyl-L-methionine + 2-Methoxy-6-all-trans-polyprenyl-1,4-benzoquinol <=> S-Adenosyl-L-homocysteine + 5-Methoxy-2-methyl-3-(all-trans-polyprenyl)benzene-1,4-diol (R09737, EC 2.1.1.201). Catalysed by demethylmenaquinone methyltransferase / 2-methoxy-6-polyprenyl-1,4-benzoquinol methylase: Fsol_00466.
(8) 5-Methoxy-2-methyl-3-(all-trans-polyprenyl)benzene-1,4-diol => 3-Demethylubiquinol. 5-Methoxy-2-methyl-3-(all-trans-polyprenyl)benzene-1,4-diol + Reduced acceptor + Oxygen <=> 3-Demethylubiquinol + Acceptor + H2O (R12067, EC 1.14.99.60). Catalysed by 3-demethoxyubiquinol 3-hydroxylase: Fsol_00259.
(9) 3-Demethylubiquinol => Ubiquinol. S-Adenosyl-L-methionine + 3-Demethylubiquinol <=> S-Adenosyl-L-homocysteine + Ubiquinol (R12657, EC 2.1.1.64). Catalysed by 2-polyprenyl-6-hydroxyphenyl methylase / 3-demethylubiquinone-9 3-methyltransferase: Fsol_00729.

[Further reactions]
  Demethylmenaquinol => Menaquinol. Demethylmenaquinol + S-Adenosyl-L-methionine <=> Menaquinol + S-Adenosyl-L-homocysteine (R09736, EC 2.1.1.163). Catalysed by demethylmenaquinone methyltransferase / 2-methoxy-6-polyprenyl-1,4-benzoquinol methylase: Fsol_00466.
  Links 2-Polyprenyl-3-methyl-6-methoxy-1,4-benzoquinone and 2-Polyprenyl-3-methyl-5-hydroxy-6-methoxy-1,4-benzoquinone. 2-Polyprenyl-3-methyl-6-methoxy-1,4-benzoquinone + Reduced acceptor + Oxygen <=> 2-Polyprenyl-3-methyl-5-hydroxy-6-methoxy-1,4-benzoquinone + Acceptor + H2O (R08775, EC 1.14.13.-). Catalysed by 3-demethoxyubiquinol 3-hydroxylase: Fsol_00259.
  2-Polyprenyl-6-methoxy-1,4-benzoquinone + S-Adenosyl-L-methionine <=> 2-Polyprenyl-3-methyl-6-methoxy-1,4-benzoquinone + S-Adenosyl-L-homocysteine (R08774). Catalysed by demethylmenaquinone methyltransferase / 2-methoxy-6-polyprenyl-1,4-benzoquinol methylase: Fsol_00466.
